MapMan bin: Protein modification > targeting peptide maturation > endomembrane system > gamma secretase complex > component PEN2
Species: Setaria viridis
Database: MapMan bin assignment (PLAZA 5.0)
Identifier: 18.11.1.5.3
Parent bin: Protein modification > targeting peptide maturation > endomembrane system > gamma secretase complex

Genes assigned to this bin (1):
- LOC117858158 (probable gamma-secretase subunit PEN-2)
